Lipid metabolism > lipid degradation > phospholipase activities > phospholipase D activities > phospholipase D (PLD-delta)
Aquilegia oxysepala, MapMan bin assignment (PLAZA 5.0)

Identifier: 5.7.2.4.3
Parent bin: Lipid metabolism > lipid degradation > phospholipase activities > phospholipase D activities

Genes assigned to this bin (2):
- Aqoxy6G00015
- Aqoxy6G01938
